Small cell lung cancer - Budorcas taxicolor (takin)
KEGG pathway btax05222
Organism: Budorcas taxicolor (takin) (Eukaryotes > Animals > Mammals > Artiodactyla)
Genes are placed on KEGG's reference pathway by orthology. The organism may not use every step.
Class: Human Diseases > Cancer: specific types

[Interactions and regulation (reference wiring, genes placed by orthology)]
* Retinoate/9-cis-Retinoic acid has lost its interaction with the complex of RXRA/RXRB/RXRG + RARB.
* BCL2 inhibits BAX.
* TP53/128049822 [TP53] has lost its interaction with CDKN1A, GADD45A/GADD45B/GADD45G, BAX, BAK1, DDB2 and POLK.
* 128046227 [CYC] group (128046227 [CYC], 128053843 [CYC], 128053924 [CYC], 128054019 [CYC], 128069489 [CYC]) has lost its interaction with CASP9.
* CASP9 has lost its interaction with CASP3.
* APAF1 has lost its interaction with CASP9.
* E2F1/E2F2/E2F3 dissociates from RB1.
* The complex of MAX + MYC induces expression of the complex of CDK4/CDK6 + CCND1 and CKS1B/CKS2.
* The complex of MAX + MYC inhibits ZBTB17.
* ZBTB17 induces expression of CDKN2B.
* CDKN2B inhibits the complex of CDK4/CDK6 + CCND1.
* The complex of CDK4/CDK6 + CCND1 phosphorylates RB1.
* CKS1B/CKS2 activates SKP2/128059172 [SKP2].
* SKP2/128059172 [SKP2] inhibits CDKN1B.
* CDKN1B inhibits the complex of CCNE2/CCNE1 + CDK2.
* The complex of CCNE2/CCNE1 + CDK2 phosphorylates RB1.
* LAMC1 group (LAMC1, LAMB1, LAMA2, LAMA1, FN1, COL4A1, COL4A2, COL4A5, COL4A4, COL4A6, COL4A3, LAMA5, LAMA3, LAMA4, LAMB2, LAMB3, LAMB4, LAMC2, LAMC3, 128071425 [FN1], 128045013 [LAMB2]) activates the complex of ITGB1 + ITGA2B group (ITGA2B, ITGA2, ITGA3, ITGA6, ITGAV).
* The complex of ITGB1 + ITGA2B group activates PTK2.
* PTK2 activates PIK3CB group (PIK3CB, PIK3CD, PIK3CA, PIK3R3, PIK3R2, PIK3R1).
* PIK3CB group is linked to AKT3/AKT2/AKT1 via Phosphatidylinositol-3,4,5-trisphosphate.
* AKT3/AKT2/AKT1 activates CHUK/IKBKB/IKBKG by phosphorylation.
* CHUK/IKBKB/IKBKG phosphorylates NFKBIA.
* NFKBIA dissociates from NFKB1/RELA.
* NFKB1/RELA induces expression of CCND1, BIRC2 group (BIRC2, BIRC3, XIAP, BIRC7), BCL2L1/128059210 [BCL2L1], TRAF1 group (TRAF1, TRAF2, TRAF3, TRAF6, TRAF4, TRAF5, 128051762 [TRAF3]), PTGS2 and NOS2.
* PTEN has lost its interaction with Phosphatidylinositol-3,4,5-trisphosphate.

[Genes]
* PIK3CB (128045803): phosphatidylinositol 4,5-bisphosphate 3-kinase catalytic subunit beta isoform [K00922; EC 2.7.1.153]
* PIK3CD (128061813): phosphatidylinositol 4,5-bisphosphate 3-kinase catalytic subunit delta isoform isoform X1 [K00922; EC 2.7.1.153]
* PIK3CA (128068699): phosphatidylinositol 4,5-bisphosphate 3-kinase catalytic subunit alpha isoform [K00922; EC 2.7.1.153]
* PTEN (128068055): phosphatidylinositol 3,4,5-trisphosphate 3-phosphatase and dual-specificity protein phosphatase PTEN [K01110; EC 3.1.3.16, 3.1.3.48, 3.1.3.67]
* FHIT (128050893): bis(5'-adenosyl)-triphosphatase [K01522; EC 3.6.1.29]
* APAF1 (128048021): apoptotic protease-activating factor 1 [K02084]
* CDK4 (128047322): cyclin-dependent kinase 4 [K02089; EC 2.7.11.22]
* CDK6 (128046639): cyclin-dependent kinase 6 [K02091; EC 2.7.11.22]
* BAX (128064207): apoptosis regulator BAX [K02159]
* BCL2 (128067358): apoptosis regulator Bcl-2 isoform X1 [K02161]
* CASP3 (128068336): caspase-3 [K02187; EC 3.4.22.56]
* CDK2 (128047622): cyclin-dependent kinase 2 isoform X1 [K02206; EC 2.7.11.22]
* CKS1B (128045283): cyclin-dependent kinase regulatory subunit CKS1 [K02219]
* CKS2 (128052773): cyclin-dependent kinase regulatory subunit CKS1 [K02219]
* NFKB1 (128049417): nuclear factor NF-kappa-B p105 subunit isoform X1 [K02580]
* PIK3R3 (128044474): phosphatidylinositol 3-kinase regulatory subunit gamma [K02649]
* PIK3R2 (128050540): phosphatidylinositol 3-kinase regulatory subunit beta [K02649]
* PIK3R1 (128066235): phosphatidylinositol 3-kinase regulatory subunit alpha [K02649]
* TRAF1 (128052448): TNF receptor-associated factor 1 [K03172]
* TRAF2 (128055475): TNF receptor-associated factor 2 [K03173; EC 2.3.2.27]
* 128051762: TNF receptor-associated factor 3 [K03174]
* TRAF3 (128066664): TNF receptor-associated factor 3 [K03174]
* TRAF6 (128060227): TNF receptor-associated factor 6 [K03175; EC 2.3.2.27]
* POLK (128053849): LOW QUALITY PROTEIN: DNA polymerase kappa [K03511; EC 2.7.7.7]
* 128059172: F-box and leucine-rich repeat protein 1 (S-phase kinase-associated protein 2) [K03875]
* SKP2 (128066055): S-phase kinase-associated protein 2 [K03875]
* MYC (128059120): myc proto-oncogene protein [K04377]
* CASP9 (128061241): caspase-9 [K04399; EC 3.4.22.62]
* GADD45A (128044871): growth arrest and DNA damage-inducible protein GADD45 alpha [K04402]
* GADD45B (128050874): growth arrest and DNA damage-inducible protein GADD45 beta [K04402]
* GADD45G (128052323): growth arrest and DNA damage-inducible protein GADD45 gamma [K04402]
* 128049822: LOW QUALITY PROTEIN: cellular tumor antigen p53-like [K04451]
* TP53 (128064672): cellular tumor antigen p53 [K04451]
* MAX (128054008): protein max isoform X1 [K04453]
* AKT3 (128061491): RAC-gamma serine/threonine-protein kinase [K04456; EC 2.7.11.1]
* AKT2 (128063870): RAC-beta serine/threonine-protein kinase [K04456; EC 2.7.11.1]
* AKT1 (128067048): RAC-alpha serine/threonine-protein kinase [K04456; EC 2.7.11.1]
* CHUK (128067677): inhibitor of nuclear factor kappa-B kinase subunit alpha isoform X1 [K04467; EC 2.7.11.10]
* CCND1 (128069030): G1/S-specific cyclin-D1 [K04503]
* BCL2L1 (128058470): bcl-2-like protein 1 [K04570]
* 128059210: LOW QUALITY PROTEIN: bcl-2-like protein 1 [K04570]
* CDKN2B (128052514): cyclin-dependent kinase 4 inhibitor B [K04685]
* XIAP (128070186): E3 ubiquitin-protein ligase XIAP [K04725; EC 2.3.2.27]
* NFKBIA (128066643): NF-kappa-B inhibitor alpha [K04734]
* RELA (128068546): transcription factor p65 [K04735]
* LAMC1 (128061859): laminin subunit gamma-1 [K05635]
* LAMB1 (128046398): laminin subunit beta-1 [K05636]
* LAMA2 (128053075): laminin subunit alpha-2 [K05637]
* LAMA1 (128067370): laminin subunit alpha-1 [K05637]
* FN1 (128068063): fibronectin isoform X1 [K05717]
* 128071425: fibronectin-like [K05717]
* ITGB1 (128058839): integrin beta-1 isoform X1 [K05719]
* PTK2 (128059235): focal adhesion kinase 1 isoform X1 [K05725; EC 2.7.10.2]
* COL4A1 (128057793): collagen alpha-1(IV) chain [K06237]
* COL4A2 (128057845): collagen alpha-2(IV) chain [K06237]
* COL4A5 (128069713): collagen alpha-5(IV) chain [K06237]
* COL4A4 (128070152): collagen alpha-4(IV) chain [K06237]
* COL4A6 (128070154): collagen alpha-6(IV) chain [K06237]
* COL4A3 (128071532): collagen alpha-3(IV) chain [K06237]
* LAMA5 (128058740): laminin subunit alpha-5 [K06240]
* LAMA3 (128067291): laminin subunit alpha-3 [K06240]
* LAMA4 (128053220): laminin subunit alpha-4 [K06241]
* 128045013: laminin, beta 2 [K06243]
* LAMB2 (128053060): laminin subunit beta-2 isoform X1 [K06243]
* LAMB3 (128061642): laminin subunit beta-3 [K06244]
* LAMB4 (128046270): LOW QUALITY PROTEIN: laminin subunit beta-4 [K06245]
* LAMC2 (128061574): laminin subunit gamma-2 [K06246]
* LAMC3 (128056135): laminin subunit gamma-3 [K06247]
* ITGA2B (128065265): integrin alpha-IIb [K06476]
* ITGA2 (128066170): integrin alpha-2 [K06481]
* ITGA3 (128065072): integrin alpha-3 [K06482]
* ITGA6 (128063440): integrin alpha-6 isoform X1 [K06485]
* ITGAV (128061467): integrin alpha-V [K06487]
* RB1 (128057539): retinoblastoma-associated protein isoform X1 [K06618]
* E2F3 (128056580): transcription factor E2F3 [K06620]
* CDKN1B (128047650): cyclin-dependent kinase inhibitor 1B [K06624]
* CDKN1A (128056953): cyclin-dependent kinase inhibitor 1 [K06625]
* CCNE2 (128059332): G1/S-specific cyclin-E2 [K06626]
* CCNE1 (128063478): G1/S-specific cyclin-E1 [K06626]
* IKBKB (128068238): inhibitor of nuclear factor kappa-B kinase subunit beta isoform X1 [K07209; EC 2.7.11.10]
* IKBKG (128069947): NF-kappa-B essential modulator isoform X1 [K07210]
* RXRA (128056978): retinoic acid receptor RXR-alpha isoform X1 [K08524]
* RXRB (128055533): retinoic acid receptor RXR-beta isoform X1 [K08525]
* RXRG (128044655): retinoic acid receptor RXR-gamma isoform X1 [K08526]
* RARB (128068408): retinoic acid receptor beta [K08528]
* 128046227: cytochrome c [K08738]
* 128053843: cytochrome c [K08738]
* 128053924: cytochrome c [K08738]
* 128054019: cytochrome c [K08738]
* 128069489: cytochrome c [K08738]
* E2F2 (128043619): transcription factor E2F2 [K09389]
* TRAF4 (128065129): TNF receptor-associated factor 4 [K09848]
* TRAF5 (128061711): TNF receptor-associated factor 5 [K09849]
* DDB2 (128059803): DNA damage-binding protein 2 isoform X1 [K10140]
* ZBTB17 (128061352): zinc finger and BTB domain-containing protein 17 [K10500]
* PTGS2 (128061601): prostaglandin G/H synthase 2 [K11987; EC 1.14.99.1]
* NOS2 (128065005): nitric oxide synthase, inducible [K13241; EC 1.14.13.39]
* BAK1 (128056082): bcl-2 homologous antagonist/killer isoform X1 [K14021]
* BIRC2 (128060118): LOW QUALITY PROTEIN: baculoviral IAP repeat-containing protein 2 [K16060]
* BIRC3 (128060491): baculoviral IAP repeat-containing protein 3 [K16060]
* BIRC7 (128058773): baculoviral IAP repeat-containing protein 7 [K16061]
* E2F1 (128058399): transcription factor E2F1 [K17454]
